Coenzyme A biosynthesis in Methanosarcina barkeri 3

Class: Cofactor biosynthesis. Proteins placed by automatic annotation (unreviewed entries).

Sub-pathway: CoA from (R)-pantothenate
Step 3 of 5: phosphopantothenoylcysteine decarboxylase (EC 4.1.1.36); phosphopantothenate--cysteine ligase (CTP) (EC 6.3.2.5). Genes: coaBC (MSBR3_0046, A0A0E3SEL2)
  N-[(R)-4-phosphopantothenoyl]-L-cysteine + H(+) = (R)-4'-phosphopantetheine + CO2 [RHEA:16793]
  (R)-4'-phosphopantothenate + L-cysteine + CTP = N-[(R)-4-phosphopantothenoyl]-L-cysteine + CMP + diphosphate + H(+) [RHEA:19397]
Step 4 of 5: pantetheine-phosphate adenylyltransferase (EC 2.7.7.3). Genes: coaD (MSBR3_1492, A0A0E3WY08)
  (R)-4'-phosphopantetheine + ATP + H(+) = 3'-dephospho-CoA + diphosphate [RHEA:19801]

Not placed at a step:
Member: aspartate 1-decarboxylase (EC 4.1.1.11); tyrosine decarboxylase (EC 4.1.1.25). Genes: mfnA (MSBR3_3475, A0A0E3SQ19)
  L-aspartate + H(+) = beta-alanine + CO2 [RHEA:19497]
  L-tyrosine + H(+) = tyramine + CO2 [RHEA:14345]
Member: 4-phosphopantoate--beta-alanine ligase (EC 6.3.2.36). Genes: MSBR3_0048 (A0A0E3SHA8)
  (R)-4-phosphopantoate + beta-alanine + ATP = (R)-4'-phosphopantothenate + AMP + diphosphate + H(+) [RHEA:27930]
Member: pantoate kinase (EC 2.7.1.169). Genes: MSBR3_0047 (A0A0E3WWZ6)
  (R)-pantoate + ATP = (R)-4-phosphopantoate + ADP + H(+) [RHEA:28246]
Member: GTP-dependent dephospho-CoA kinase (EC 2.7.1.237). Genes: MSBR3_2797 (A0A0E3WXE6)
  3'-dephospho-CoA + GTP = GDP + CoA + H(+) [RHEA:61156]
